Cobalamine/B12 biosynthesis in Cyclobacterium marinum DSM 745

Genome GCF_000222485.1 (Bacteroidota); 3 of 24 orthologous groups present.

- CysG, Uroporphyrinogen-III C-methyltransferase (COG0007; EC 2.1.1.107): CYCMA_RS05155 (WP_014019119.1, 258 aa), CYCMA_RS18520 (WP_157466805.1, 252 aa)
  uroporphyrinogen III + 2 S-adenosyl-L-methionine = precorrin-2 + 2 S-adenosyl-L-homocysteine + H(+)
- CobN, Cobalamin biosynthesis protein CobN, Mg-chelatase (COG1429; EC 6.6.1.2): CYCMA_RS20865 (WP_014022206.1, 1568 aa)
  hydrogenobyrinate a,c-diamide + Co(2+) + ATP + H2O = cob(II)yrinate a,c diamide + ADP + phosphate + 5 H(+)
- PduO, Cob(II)alamin adenosyltransferase (COG2096; EC 2.5.1.17): CYCMA_RS04915 (WP_014019069.1, 182 aa)
  (1) 2 cob(II)alamin + reduced [electron-transfer flavoprotein] + 2 ATP = 2 adenosylcob(III)alamin + 2 triphosphate + oxidized [electron-transfer flavoprotein] + 3 H(+). (2) 2 cob(II)yrinate a,c diamide + reduced [electron-transfer flavoprotein] + 2 ATP = 2 adenosylcob(III)yrinate a,c-diamide + 2 triphosphate + oxidized [electron-transfer flavoprotein] + 3 H(+)
Not found in this genome: CobF (COG2243), CobJ (COG1010), CobM (COG2875), CobK (COG2099), CobL (COG2241), CobL (COG2242), CobH (COG2082), CobB (COG1797), CobT2 (COG4547), BtuR (COG2109), CobQ (COG1492), CbiB (COG1270), CobY (COG2266), CobU (COG2087), CobS (COG0368), CbiK (COG4822), SirB (COG2138), CbiG (COG2073), CbiD (COG1903), CobT (COG2038), CbiZ (COG1865)
